Organism: Avicennia marina
Source: MapMan bin assignment (PLAZA 5.0)

Sensing and signalling (4):
MSTRG.20133 MSTRG.11440 MSTRG.14618 MSTRG.23122

MapMan bin: External stimuli response > carbon dioxide
Identifier: 26.2
Parent bin: External stimuli response
Child terms with annotated genes: External stimuli response > carbon dioxide > sensing and signalling (4)
